A KEGG organism pathway
Organism: Metarhizium brunneum (Eukaryotes > Fungi > Ascomycetes > Sordariomycetes)
The steps and any description are KEGG's general ones. This genome's genes are matched to them by orthology.

## Interactions and regulation (reference wiring, genes placed by orthology)
- Key: -> activation, -| inhibition, => induced expression, =| repressed expression, --- binding, -+- dissociation, ..> indirect effect, -/- lost interaction, ... state change.
- tel2 -> rad3
- the complex of rqh1 + G6M90_00g043550 + top3 --- ssb1/ssb2/ssb3
- FAN1 -> the complex of Mlh1 + pms1

## Genes
- REV3 (26245457): DNA polymerase zeta [K02350; EC 2.7.7.7]
- top3 (26238392): DNA topoisomerase III [K03165; EC 5.6.2.1]
- eso1 (26245445): DNA polymerase eta [K03509; EC 2.7.7.7]
- POLI (26242438): DNA polymerase iota [K03510; EC 2.7.7.7]
- mug40 (26242763): DNA polymerase kappa [K03511; EC 2.7.7.7]
- rev1 (26240791): DNA repair protein REV1 [K03515; EC 2.7.7.-]
- rhp51 (26240919): DNA repair protein RAD51 [K04482]
- rad3 (26243048): serine/threonine-protein kinase ATR [K06640; EC 2.7.11.1]
- ssb1 (26241523): replication factor A1 [K07466]
- Mlh1 (26237691): DNA mismatch repair protein MLH1 [K08734]
- MUS81 (26241007): crossover junction endonuclease MUS81 [K08991; EC 3.1.22.-]
- ssb2 (26237694): replication factor A2 [K10739]
- ssb3 (26247048): replication factor A3 [K10740]
- rad16 (26245602): DNA excision repair protein ERCC-4 [K10848; EC 3.1.-.-]
- swi10 (26239599): DNA excision repair protein ERCC-1 [K10849]
- pms1 (26239180): DNA mismatch repair protein PMS2 [K10858]
- rqh1 (26240651): bloom syndrome protein [K10901; EC 5.6.2.4]
- tel2 (26240478): telomere length regulation protein [K11137]
- Cenps (26243360): centromere protein S [K11511]
- SLX1 (26244491): structure-specific endonuclease subunit SLX1 [K15078; EC 3.6.1.-]
- bun107 (26239107): WD repeat-containing protein 48 [K15361]
- FAN1 (26240463): fanconi-associated nuclease 1 [K15363; EC 3.1.21.-, 3.1.4.1]
- G6M90_00g043550 (26240252): RecQ-mediated genome instability protein 1 [K15364]

Name of this pathway: Fanconi anemia pathway - Metarhizium brunneum
KEGG pathway mbrn03460
Class: Genetic Information Processing > Replication and repair

The Fanconi anemia pathway is required for the efficient repair of damaged DNA, especially interstrand cross-links (ICLs). DNA ICL is directly recognized by FANCM and associated proteins, that recruit the FA core complex. The FA core complex monoubiquitinates FANCD2 and FANCI. The monoubiquitinated FANCD2/FANCI becomes an active form and interacts with a series of DNA repair proteins and facilitates downstream repair pathways. Fanconi anemia is caused by mutations in one of at least 13 FA genes and is characterized by congenital growth abnormalities, bone marrow failure and cancer predisposition.
